EMBL GEMs Fabibacter pacificus CGMCC 1 12402: Alternate Carbon Metabolism
Organism: Fabibacter pacificus CGMCC 1 12402
82 reactions and 70 genes.
The model file names no subsystems; reactions are grouped by the subsystem or pathway that their identifiers have in BiGG, VMH, KEGG or MetaCyc, so a group may be only a fragment of its pathway.

reaction | equation | compartment | EC | gene rule | PMID
3HCINNMH: 3-hydroxycinnamate hydroxylase | 3-hydroxycinnamic acid + H+ + NADH + O2 -> 2,3-dihydroxicinnamic acid + H2O + NAD+ | cytosol | 1.14.13.127 | - | -
DHCINDO: 2,3-dihydroxycinnamate 1,2-dioxygenase | 2,3-dihydroxicinnamic acid + O2 -> H+ + 2-hydroxy-6-ketononatrienedioate | cytosol | 1.13.11.16 | - | -
HKNTDH: 2-hydroxy-6-ketononotrienedioate hydrolase | H2O + 2-hydroxy-6-ketononatrienedioate -> Fumarate + H+ + 2-Oxopent-4-enoate | cytosol | 3.7.1.14 | BMW98_RS04485 or WP_090260489.1 | -
OP4ENH: 2-oxopent-4-enoate hydratase | H2O + 2-Oxopent-4-enoate -> 4-Hydroxy-2-oxopentanoate | cytosol | 4.2.1.80 | - | -
HOPNTAL: 4-hydroxy-2-oxopentanoate aldolase | 4-Hydroxy-2-oxopentanoate -> Acetaldehyde + Pyruvate | cytosol | 4.1.3.39 | WP_090259485.1 | -
ALDD2x: Aldehyde dehydrogenase (acetaldehyde, NAD) | Acetaldehyde + H2O + NAD+ -> Acetate + 2 H+ + NADH | cytosol | 1.2.1.5 | BMW98_RS06050 or amaB or BMW98_RS11980 or BMW98_RS15350 | -
ALDD2y: Aldehyde dehydrogenase (acetaldehyde, NADP) | Acetaldehyde + H2O + NADP+ -> Acetate + 2 H+ + NADPH | cytosol | 1.2.1.5 | BMW98_RS15350 | -
A5PISO: Arabinose-5-phosphate isomerase | D-Ribulose 5-phosphate <-> D-Arabinose 5-phosphate | cytosol | 5.3.1.13 | BMW98_RS00935 | -
ACM6PH: N-acetylmuramate 6-phosphate hydrolase | N-acetylmuramate 6-phosphate + H2O -> N-Acetyl-D-glucosamine 6-phosphate + D-Lactate | cytosol | 4.2.1.126 | murQ | -
AGDC: N-acetylglucosamine-6-phosphate deacetylase | N-Acetyl-D-glucosamine 6-phosphate + H2O -> Acetate + D-Glucosamine 6-phosphate | cytosol | 3.5.1.25 | BMW98_RS06325 or BMW98_RS19750 | -
G6PDA: Glucosamine-6-phosphate deaminase | D-Glucosamine 6-phosphate + H2O -> D-Fructose 6-phosphate + Ammonium | cytosol | 3.5.99.6 | nagB | -
MAN6PI: Mannose-6-phosphate isomerase | D-Mannose 6-phosphate <-> D-Fructose 6-phosphate | cytosol | 5.3.1.8 | BMW98_RS04760 or BMW98_RS04875 or BMW98_RS06690 | -
ACNML: N-Acetylneuraminate lyase | N-Acetylneuraminate -> N-Acetyl-D-mannosamine + Pyruvate | cytosol | 4.1.3.3 | - | -
ALCD1: Alcohol dehydrogenase (methanol) | Methanol + NAD+ <-> Formaldehyde + H+ + NADH | cytosol | 1.1.1.244 | WP_090259451.1 | -
ALCD19: Alcohol dehydrogenase (glycerol) | D-Glyceraldehyde + H+ + NADH <-> Glycerol + NAD+ | cytosol | 1.1.1.72 | BMW98_RS01135 | -
GLYK: Glycerol kinase | ATP + Glycerol -> ADP + Glycerol 3-phosphate + H+ | cytosol | 2.7.1.30 | glpK | -
G3PD2: Glycerol-3-phosphate dehydrogenase (NADP) | Glycerol 3-phosphate + NADP+ <-> Dihydroxyacetone phosphate + H+ + NADPH | cytosol | 1.1.1.94 | WP_090261028.1 | -
ALKP: Alkaline phosphatase | Dihydroxyacetone phosphate + H2O -> Dihydroxyacetone + Phosphate | cytosol | 3.1.3.2 | BMW98_RS10950 | -
TGBPA: Tagatose-bisphosphate aldolase | D-Tagatose 1,6-biphosphate <-> Dihydroxyacetone phosphate + Glyceraldehyde 3-phosphate | cytosol | 4.1.2.40 | - | -
ALCD4: Alcohol dehydrogenase (butanol) | NAD+ + Butanol <-> Butanal + H+ + NADH | cytosol | 1.1.1, 1.1.1.- | WP_090259451.1 | -
ALDD3y: Aldehyde dehydrogenase (propanal, NADP) | H2O + NADP+ + Propanal -> 2 H+ + NADPH + Propionate (n-C3:0) | cytosol | - | BMW98_RS15350 | -
ACCOAL: Acetate-CoA ligase (ADP-forming) | ATP + CoA + Propionate (n-C3:0) -> ADP + Phosphate + Propanoyl-CoA | cytosol | 6.2.1.13 | acs | -
PPCSCT: Propanoyl-CoA: succinate CoA-transferase | Propanoyl-CoA + Succinate -> Propionate (n-C3:0) + Succinyl-CoA | cytosol | 2.8.3.1 | - | -
MMM: Methylmalonyl-CoA mutase | Succinyl-CoA -> (S)-Methylmalonyl-CoA | cytosol | - | scpA | -
MMCD: Methylmalonyl-CoA decarboxylase | H+ + (S)-Methylmalonyl-CoA -> CO2 + Propanoyl-CoA | cytosol | 4.1.1.9 | - | -
MME: Methylmalonyl-CoA epimerase | (R)-Methylmalonyl-CoA <-> (S)-Methylmalonyl-CoA | cytosol | 5.1.99.1 | mce | -
MMM2: Methylmalonyl-CoA mutase | Succinyl-CoA -> (R)-Methylmalonyl-CoA | cytosol | 5.4.99.2 | scpA | -
OCOAT2r: 3-oxoacid CoA-transferase (Succinyl-CoA: 3-methylbutanoate) | Succinyl-CoA + 3-Methylbutanoic acid <-> Succinate + Isovaleryl-CoA | cytosol | - | - | -
VOR1b: 4-methyl-2-oxopentaoate dehydrogenase (ferredoxin) | 4-Methyl-2-oxopentanoate + CoA + Ferredoxin (oxidized form 4:2) <-> CO2 + H+ + Isovaleryl-CoA + Ferredoxin (reduced form 4:2) | cytosol | - | - | -
VOR3b: 3-methyl-2-oxopentanoate dehydrogenase (ferredoxin) | (S)-3-Methyl-2-oxopentanoate + CoA + Ferredoxin (oxidized form 4:2) <-> CO2 + H+ + 2-Methylbutanoyl-CoA + Ferredoxin (reduced form 4:2) | cytosol | - | - | -
ALTRH: Altronate hydrolase | D-Altronate -> 2-Dehydro-3-deoxy-D-gluconate + H2O | cytosol | 4.2.1.7 | BMW98_RS09650 | -
DDGLK: 2-dehydro-3-deoxygluconokinase | 2-Dehydro-3-deoxy-D-gluconate + ATP -> 2-Dehydro-3-deoxy-D-gluconate 6-phosphate + ADP + H+ | cytosol | 2.7.1.45 | BMW98_RS00995 or BMW98_RS12480 | -
ARABDI: L-fucose isomerase | D Arabinose <-> D-Ribulose | cytosol | 5.3.1.3 | mutS | -
ARGDr: Arginine deiminase | L-Arginine + H2O -> L-Citrulline + Ammonium | cytosol | 3.5.3.6 | BMW98_RS08900 | -
CDGUNPD: 3,5-cyclic-nucleotide phosphodiesterase | H2O + Cyclic diguanosine monophosphate -> H+ + 5-Phosphoguanylyl(3->5)guanosine | cytosol | - | BMW98_RS02205 or rny or BMW98_RS12060 or WP_090259305.1 or BMW98_RS17385 | -
CYTDH: Cytidine hydrolase | Cytidine + H2O -> Cytosine + D-Ribose | cytosol | 3.2.2.8 | - | -
RBK: Ribokinase | ATP + D-Ribose -> ADP + H+ + Alpha-D-Ribose 5-phosphate | cytosol | 2.7.1.15 | BMW98_RS09955 or BMW98_RS12480 | -
DHEDAA: 2,4-dihydroxyhept-2-ene-1,7-dioic acid aldolase | 2,4-Dihydroxyhept-2-enedioate -> Pyruvate + Succinic semialdehyde | cytosol | 4.1.2.52 | - | -
DRBK: Deoxyribokinase | ATP + Deoxyribose -> 2-Deoxy-D-ribose 5-phosphate + ADP + H+ | cytosol | 2.7.1.15 | BMW98_RS09955 or BMW98_RS12480 | -
DRPA: Deoxyribose-phosphate aldolase | 2-Deoxy-D-ribose 5-phosphate -> Acetaldehyde + Glyceraldehyde 3-phosphate | cytosol | 4.1.2.4 | deoC | -
DTARTD: D(-)-tartrate dehydratase | D-tartrate -> H2O + Oxaloacetate | cytosol | 4.2.1.81 | BMW98_RS15600 | -
GALS3: A-galactosidase (melibiose) | H2O + Melibiose -> D-Galactose + D-Glucose | cytosol | 3.2.1.22 | BMW98_RS06350 | -
GALKr: Galactokinase | ATP + D-Galactose <-> ADP + Alpha-D-Galactose 1-phosphate + H+ | cytosol | 2.7.1.6 | galK | -
UGLT: UDPglucose--hexose-1-phosphate uridylyltransferase | Alpha-D-Galactose 1-phosphate + UDPglucose <-> D-Glucose 1-phosphate + UDPgalactose | cytosol | 2.7.7.12 | BMW98_RS05115 | -
PGMT: Phosphoglucomutase | D-Glucose 1-phosphate <-> D-Glucose 6-phosphate | cytosol | 5.4.2.5 | gpmI or BMW98_RS04000 | -
UDPG4E: UDPglucose 4-epimerase | UDPglucose <-> UDPgalactose | cytosol | 5.1.3.2 | BMW98_RS01075 or WP_090256604.1 or galE or BMW98_RS05035 or BMW98_RS18600 | -
XYLI2: Xylose isomerase | D-Glucose <-> D-Fructose | cytosol | 5.3.1.5 | xylA | -
HEX7: Hexokinase (D-fructose:ATP) | ATP + D-Fructose -> ADP + D-Fructose 6-phosphate + H+ | cytosol | 2.7.1.4 | BMW98_RS04165 | -
GLTPD: Galactitol-1-phosphate dehydrogenase | Galactitol 1-phosphate + NAD+ <-> H+ + NADH + D-Tagatose 6-phosphate | cytosol | 1.1.1.251, 1.1.1. | - | -
PFK_2: Phosphofructokinase | ATP + D-Tagatose 6-phosphate -> ADP + H+ + D-Tagatose 1,6-biphosphate | cytosol | 2.7.1.56 | pfkA | -
GLYTA: Glycine transaminase | L-Glutamate + Glyoxylate -> 2-Oxoglutarate + Glycine | cytosol | 2.6.1.44 | BMW98_RS14815 | -
GNK: Gluconokinase | ATP + D-Gluconate -> 6-Phospho-D-gluconate + ADP + H+ | cytosol | 2.7.1.12 | WP_090259445.1 | -
GUI2: Glucuronate isomerase (D-galacturonate) | D-Galacturonate <-> D-Tagaturonate | cytosol | 5.3.1.12 | - | -
TAGURr: Tagaturonate reductase | D-Altronate + NAD+ <-> H+ + NADH + D-Tagaturonate | cytosol | 1.1.1.58 | - | -
HEX4: Hexokinase (D-mannose:ATP) | ATP + D-Mannose -> ADP + H+ + D-Mannose 6-phosphate | cytosol | 2.7.1.7 | BMW98_RS04165 | -
PMANM: Phosphomannomutase | D-Mannose 1-phosphate <-> D-Mannose 6-phosphate | cytosol | 5.4.2.8 | glmM or BMW98_RS10910 | -
HPYRI: Hydroxypyruvate isomerase | Hydroxypyruvate <-> 2-Hydroxy-3-oxopropanoate | cytosol | 5.3.1.22 | BMW98_RS10420 | -
TRSARr: Tartronate semialdehyde reductase | 2-Hydroxy-3-oxopropanoate + H+ + NADH <-> (R)-Glycerate + NAD+ | cytosol | 1.1.1.60 | - | -
HPYRRx: Hydroxypyruvate reductase (NADH) | H+ + Hydroxypyruvate + NADH -> (R)-Glycerate + NAD+ | cytosol | 1.1.1.81 | BMW98_RS10530 or BMW98_RS17565 | -
HPYRRy: Hydroxypyruvate reductase (NADPH) | H+ + Hydroxypyruvate + NADPH -> (R)-Glycerate + NADP+ | cytosol | 1.1.1.81 | BMW98_RS10530 | -
INOSR: Ketoinositol reductase | Myo-Inositol + NADP+ <-> H+ + NADPH + 2-Inosose | cytosol | - | BMW98_RS09965 or WP_090259014.1 | -
LACZ: B-galactosidase | H2O + Lactose -> D-Galactose + D-Glucose | cytosol | 3.2.1.23 | WP_090259424.1 or galB | -
LACZpp: B-galactosidase | H2O + Lactose -> D-Galactose + D-Glucose | periplasm | 3.2.1.23 | WP_090259424.1 | -
LCADi: Lactaldehyde dehydrogenase | H2O + L-Lactaldehyde + NAD+ -> 2 H+ + L-Lactate + NADH | cytosol | 1.2.1.22 | BMW98_RS15350 | -
LCARS: Lacaldehyde reductase (S-propane-1,2-diol forming) | H+ + L-Lactaldehyde + NADH <-> (S)-Propane-1,2-diol + NAD+ | cytosol | 1.1.1.77 | BMW98_RS11980 | -
MLTG5: Maltodextrin glucosidase (maltoheptaose) | H2O + Maltoheptaose -> D-Glucose + Maltohexaose | cytosol | 3.2.1.20 | BMW98_RS06350 | -
MLTG4: Maltodextrin glucosidase (maltohexaose) | H2O + Maltohexaose -> D-Glucose + Maltopentaose | cytosol | 3.2.1.20 | BMW98_RS06350 | -
MLTG3: Maltodextrin glucosidase (maltopentaose) | H2O + Maltopentaose -> D-Glucose + Maltotetraose | cytosol | 3.2.1.74 | BMW98_RS06350 | -
MLTG2: Maltodextrin glucosidase (maltotetraose) | H2O + Maltotetraose -> D-Glucose + Maltotriose | cytosol | - | BMW98_RS06350 | -
MLTG1: Maltodextrin glucosidase (maltotriose) | H2O + Maltotriose -> D-Glucose + Maltose | cytosol | 3.2.1.20 | BMW98_RS06350 | -
MTI: Maltose trehalose isomerase | Trehalose <-> Maltose | cytosol | 5.4.99.16 | BMW98_RS14200 or BMW98_RS14205 | -
PACCOAE: Ring 1,2-phenylacetyl-CoA epoxidase (NADPH) | H+ + NADPH + O2 + Phenylacetyl-CoA -> H2O + NADP+ + Ring 1,2-epoxyphenylacetyl-CoA | cytosol | - | - | -
REPHACCOAI: Ring 1,2-epoxyphenylacetyl-CoA isomerase (oxepin-CoA forming) | Ring 1,2-epoxyphenylacetyl-CoA <-> 2-oxepin-2(3H)-ylideneacetyl-CoA | cytosol | - | WP_090260583.1 | -
OXCOAHDH: Oxepin-CoA hydrolase/ 3-oxo-5,6-dehydrosuberyl-CoA semialdehyde dehydrogenase (NADP+) | 2-oxepin-2(3H)-ylideneacetyl-CoA + 2 H2O + NADP+ -> 3-oxo-5,6-dehydrosuberyl-CoA + 2 H+ + NADPH | cytosol | - | WP_090260778.1 | -
OXDHCOAT: 3-oxo-5,6-dehydrosuberyl-CoA thiolase | 3-oxo-5,6-dehydrosuberyl-CoA + CoA -> 2,3-dehydroadipyl-CoA + Acetyl-CoA | cytosol | 2.3.1.223 | pcaF and WP_090260583.1 | -
DHACOAH: 2,3-dehydroadipyl-CoA hydratase | 2,3-dehydroadipyl-CoA + H2O <-> (3S)-3-Hydroxyadipyl-CoA | cytosol | 4.2.1.17 | - | -
HADPCOADH3: 3-hydroxyadipyl-CoA dehydrogenase (NAD+) | (3S)-3-Hydroxyadipyl-CoA + NAD+ <-> H+ + NADH + 3-Oxoadipyl-CoA | cytosol | 1.1.1.35 | BMW98_RS05925 or WP_090258216.1 | -
PGLYCP: Phosphoglycolate phosphatase | 2-Phosphoglycolate + H2O -> Glycolate + Phosphate | cytosol | 3.1.3.18 | WP_090260538.1 | -
TREH: Alpha,alpha-trehalase | H2O + Trehalose -> 2 D-Glucose | cytosol | 3.2.1.28 | treF | -
TREHpp: Alpha,alpha-trehalase (periplasm) | H2O + Trehalose -> 2 D-Glucose | periplasm | 3.2.1.28 | treF | -
XYLI1: Xylose isomerase | D-Xylose <-> D-Xylulose | cytosol | 5.3.1.5 | xylA | -
XYLK: Xylulokinase | ATP + D-Xylulose -> ADP + H+ + D-Xylulose 5-phosphate | cytosol | 2.7.1.17 | BMW98_RS01780 | -

Genes: BMW98_RS00935, acs, murQ, BMW98_RS06325, BMW98_RS19750, WP_090259451.1, BMW98_RS01135, BMW98_RS06050, amaB, BMW98_RS11980, BMW98_RS15350, BMW98_RS10950, BMW98_RS09650, mutS, BMW98_RS08900, BMW98_RS02205, rny, BMW98_RS12060, WP_090259305.1, BMW98_RS17385, BMW98_RS00995, BMW98_RS12480, BMW98_RS09955, deoC, BMW98_RS15600, WP_090261028.1, nagB, galK, BMW98_RS06350, glpK, BMW98_RS14815, WP_090259445.1, BMW98_RS05925, WP_090258216.1, BMW98_RS04165, BMW98_RS04485, WP_090260489.1, WP_090259485.1, BMW98_RS10420, BMW98_RS10530, BMW98_RS17565, BMW98_RS09965, WP_090259014.1, WP_090259424.1, galB, BMW98_RS04760, BMW98_RS04875, BMW98_RS06690, mce, scpA, BMW98_RS14200, BMW98_RS14205, WP_090260778.1, pcaF, WP_090260583.1, pfkA, WP_090260538.1, gpmI, BMW98_RS04000, glmM, BMW98_RS10910, treF, BMW98_RS01075, WP_090256604.1, galE, BMW98_RS05035, BMW98_RS18600, BMW98_RS05115, xylA, BMW98_RS01780